One subsystem of Gemmobacter-aquarius (paromita98/RECONSTRUCTION-OF-GENOME-SCALE-METABOLIC-MODEL), a genome-scale metabolic model of Paragemmobacter aquarius: 9 reactions and 7 genes.

- H2O + L-Arginine → Urea + Ornithine in the cytosol. L-Arginine amidinohydrolase (EC 3.5.3.1), encoded by NZ_CP028918_1_1945066_1945980.
- 2-Oxoglutarate + Ornithine ⇌ L-Glutamate + L-Glutamate5-semialdehyde in the cytosol. L-Ornithine:2-oxo-acid aminotransferase (EC 2.6.1.13), encoded by NZ_CP028918_1_2462265_2463521.
- ATP + L-Glutamate ⇌ ADP + L-Glutamyl 5-phosphate in the cytosol. ATP:L-glutamate 5-phosphotransferase (EC 2.7.2.11), encoded by NZ_CP028918_1_1317612_1318688.
- H+ + NADPH + L-Glutamyl 5-phosphate → Phosphate + NADP + L-Glutamate5-semialdehyde in the cytosol. L-glutamate-5-semialdehyde:NADP+ 5-oxidoreductase (phosphorylating) (EC 1.2.1.41), encoded by NZ_CP028918_1_1318896_1320029.
- L-Glutamate5-semialdehyde → H2O + H+ + 1-Pyrroline-5-carboxylate in the cytosol. L-glutamate 5-semialdehyde dehydratase (spontaneous), no gene assigned.
- 2-Oxoglutarate + Ornithine → H2O + H+ + L-Glutamate + 3,4-Dihydro-2H-Pyrrole-2-carboxylate in the cytosol. L-ornithine:2-oxoglutarate aminotransferase (EC 2.6.1.13), encoded by NZ_CP028918_1_2462265_2463521.
- NADPH + L-Glutamyl 1-phosphate → Phosphate + NADP + L-Glutamate1-semialdehyde in the cytosol. (S)-4-Amino-5-oxopentanoate:NADP+ 5-oxidoreductase (EC 1.2.1.41), encoded by NZ_CP028918_1_1318896_1320029.
- 2 H+ + NADH + 4-Hydroxy-L-glutamate ⇌ H2O + NAD + L-4-Hydroxyglutamatesemialdehyde in the cytosol. L-erythro-4-Hydroxyglutamate:NAD+ oxidoreductase (EC 1.5.5.2), encoded by NZ_CP028918_1_2453730_2452324 or NZ_CP028918_1_2481085_2477912 or NZ_CP028918_1_3376323_3377738.
- L-Proline + Ubiquinone-8 → H+ + 1-Pyrroline-5-carboxylate + Ubiquinol-8 in the cytosol. proline oxidase (EC 1.5.5.2), encoded by NZ_CP028918_1_2481085_2477912.

Genes: NZ_CP028918_1_1317612_1318688, NZ_CP028918_1_1945066_1945980, NZ_CP028918_1_2462265_2463521, NZ_CP028918_1_1318896_1320029, NZ_CP028918_1_2453730_2452324, NZ_CP028918_1_2481085_2477912, NZ_CP028918_1_3376323_3377738

Subsystem: L-Ndelta-acetylornithine biosynthesis